Pantoea_conspicua (RamanLab/Metabolic-Modelling-of-the-ISS-Microbiome): Citrate cycle (TCA cycle)
Organism: Pantoea conspicua
11 reactions and 9 genes.
The model file names no subsystems; reactions are grouped by the subsystem or pathway that their identifiers have in BiGG, VMH, KEGG or MetaCyc, so a group may be only a fragment of its pathway.

1. (S)-malate:NAD+ oxidoreductase, EC 1.1.1.37, 1.1.1.299
   NAD + L-Malate <-> NADH + Oxaloacetate + H+  (cytosol)
   Genes: HA41_RS12765

2. acetyl-CoA:oxaloacetate C-acetyltransferase (thioester-hydrolysing), EC 2.3.3.1, 2.3.3.16, 4.1.3.7, 2.3.3.3
   H2O + Acetyl-CoA + Oxaloacetate -> CoA + H+ + Citrate  (cytosol)
   Genes: HA41_RS03865

3. citrate hydro-lyase (cis-aconitate-forming), EC 4.2.1.3, 4.2.1.4
   Citrate <-> H2O + cis-Aconitate  (cytosol)
   Genes: HA41_RS01605 or HA41_RS01605

4. isocitrate hydro-lyase (cis-aconitate-forming), EC 4.2.1.3
   Isocitrate <-> H2O + cis-Aconitate  (cytosol)
   Genes: HA41_RS01605 or HA41_RS01605

5. Succinate:CoA ligase (ADP-forming), EC 6.2.1.5
   ATP + CoA + Succinate <-> ADP + Phosphate + Succinyl-CoA  (cytosol)
   Genes: HA41_RS03905 and HA41_RS03900

6. succinyl-CoA:enzyme N6-(dihydrolipoyl)lysine S-succinyltransferase, EC 2.3.1.61
   Succinyl-CoA + Dihydrolipoamide <-> CoA + S-Succinyldihydrolipoamide  (cytosol)
   Genes: HA41_RS03895

7. 3-Carboxy-1-hydroxypropyl-ThPP:lipoamde, EC 1.2.4.2
   Lipoamide + 3-Carboxy-1-hydroxypropyl-ThPP <-> TPP + S-Succinyldihydrolipoamide  (cytosol)
   Genes: HA41_RS03890

8. 2-Oxoglutarate:Thiamin diphosphate 2-oxidoreductase(decarboxylating, EC 1.2.4.2
   2-Oxoglutarate + TPP + H+ -> CO2 + 3-Carboxy-1-hydroxypropyl-ThPP  (cytosol)
   Genes: HA41_RS03890

9. (S)-malate hydro-lyase (fumarate-forming), EC 4.2.1.2
   L-Malate <-> H2O + Fumarate  (cytosol)
   Genes: HA41_RS15655

10. Isocitrate:NADP+ oxidoreductase (decarboxylating), EC 1.1.1.42
   NADP + Isocitrate <-> NADPH + H+ + Oxalosuccinate  (cytosol)
   Genes: HA41_RS08585

11. oxalosuccinate carboxy-lyase (2-oxoglutarate-forming), EC 4.1.1.-, 1.1.1.42
   H+ + Oxalosuccinate -> CO2 + 2-Oxoglutarate  (cytosol)
   Genes: HA41_RS08585